A KEGG organism pathway
Organism: Providencia stuartii MRSN 2154 (Prokaryotes > Bacteria > Enterobacteria > Providencia)
Derived from the reference map by orthology, which does not show that the pathway is active here.

[Reaction sequence 1 (genes listed for only part of it)]
1) GTP => Formamidopyrimidine nucleoside triphosphate. GTP + H2O <=> Formamidopyrimidine nucleoside triphosphate (R00428, EC 3.5.4.16). Catalysed by GTP cyclohydrolase IA: folE (S70_16140).
2) Formamidopyrimidine nucleoside triphosphate => 2,5-Diaminopyrimidine nucleoside triphosphate. Formamidopyrimidine nucleoside triphosphate + H2O <=> 2,5-Diaminopyrimidine nucleoside triphosphate + Formate (R05046, EC 3.5.4.16). Catalysed by GTP cyclohydrolase IA: folE.
3) 2,5-Diaminopyrimidine nucleoside triphosphate <=> 2,5-Diamino-6-(5'-triphosphoryl-3',4'-trihydroxy-2'-oxopentyl)-amino-4-oxopyrimidine (R05048, EC 3.5.4.16). Catalysed by GTP cyclohydrolase IA: folE.
4) 2,5-Diamino-6-(5'-triphosphoryl-3',4'-trihydroxy-2'-oxopentyl)-amino-4-oxopyrimidine => 7,8-Dihydroneopterin 3'-triphosphate. 7,8-Dihydroneopterin 3'-triphosphate + H2O <=> 2,5-Diamino-6-(5'-triphosphoryl-3',4'-trihydroxy-2'-oxopentyl)-amino-4-oxopyrimidine (R04639, EC 3.5.4.16). Catalysed by GTP cyclohydrolase IA: folE.
5) 7,8-Dihydroneopterin 3'-triphosphate => Dihydroneopterin phosphate. 7,8-Dihydroneopterin 3'-triphosphate + H2O <=> Dihydroneopterin phosphate + Diphosphate (R04638, EC 3.6.1.67). Catalysed by dihydroneopterin triphosphate diphosphatase: nudB (S70_20240).
6) Dihydroneopterin phosphate => 7,8-Dihydroneopterin. Reaction R04621. No gene is listed for this step.
Alternative to steps 5-6: 7,8-Dihydroneopterin 3'-triphosphate => 7,8-Dihydroneopterin. 7,8-Dihydroneopterin 3'-triphosphate + 3 H2O <=> 7,8-Dihydroneopterin + 3 Orthophosphate (R04620, EC 3.1.3.1). Catalysed by alkaline phosphatase: S70_07520.
7) 7,8-Dihydroneopterin => 6-(Hydroxymethyl)-7,8-dihydropterin. 7,8-Dihydroneopterin <=> Glycolaldehyde + 6-(Hydroxymethyl)-7,8-dihydropterin (R03504, EC 4.1.2.25). Catalysed by 7,8-dihydroneopterin aldolase/epimerase/oxygenase: folB (S70_14545).
8) 6-(Hydroxymethyl)-7,8-dihydropterin => 6-Hydroxymethyl-7,8-dihydropterin diphosphate. ATP + 6-(Hydroxymethyl)-7,8-dihydropterin <=> AMP + 6-Hydroxymethyl-7,8-dihydropterin diphosphate (R03503, EC 2.7.6.3). Catalysed by 2-amino-4-hydroxy-6-hydroxymethyldihydropteridine diphosphokinase: S70_05105.
9) From the product of step 7: 6-(Hydroxymethyl)-7,8-dihydropterin => Dihydropteroate. 6-(Hydroxymethyl)-7,8-dihydropterin + 4-Aminobenzoate <=> Dihydropteroate + H2O (R03066, EC 2.5.1.15). Catalysed by dihydropteroate synthase: folP (S70_12145).
10) From the product of step 8: 6-Hydroxymethyl-7,8-dihydropterin diphosphate => Dihydropteroate. 6-Hydroxymethyl-7,8-dihydropterin diphosphate + 4-Aminobenzoate <=> Diphosphate + Dihydropteroate (R03067, EC 2.5.1.15). Catalysed by dihydropteroate synthase: folP.
11) Dihydropteroate => Dihydrofolate. ATP + Dihydropteroate + L-Glutamate <=> ADP + Orthophosphate + Dihydrofolate (R02237, EC 6.3.2.12, 6.3.2.17). Catalysed by dihydrofolate synthase / folylpolyglutamate synthase: S70_02520.
12) Dihydrofolate <=> Tetrahydrofolate. Tetrahydrofolate + NAD+ <=> Dihydrofolate + NADH + H+ (R00936, EC 1.5.1.3). Catalysed by dihydrofolate reductase: folA (S70_14770). Alternatively: Tetrahydrofolate + NADP+ <=> Dihydrofolate + NADPH + H+ (R00939, EC 1.5.1.3). Catalysed by dihydrofolate reductase: folA.

[Reaction sequence 2]
1) GTP => Formamidopyrimidine nucleoside triphosphate. Reaction R00428 (folE), as in step 1 of reaction sequence 1.
2) Formamidopyrimidine nucleoside triphosphate => 2,5-Diaminopyrimidine nucleoside triphosphate. Reaction R05046 (folE), as in step 2 of reaction sequence 1.
3) 2,5-Diaminopyrimidine nucleoside triphosphate => 2,5-Diamino-6-(5'-triphosphoryl-3',4'-trihydroxy-2'-oxopentyl)-amino-4-oxopyrimidine. Reaction R05048 (folE), as in step 3 of reaction sequence 1.
4) 2,5-Diamino-6-(5'-triphosphoryl-3',4'-trihydroxy-2'-oxopentyl)-amino-4-oxopyrimidine => 7,8-Dihydroneopterin 3'-triphosphate. Reaction R04639 (folE), as in step 4 of reaction sequence 1.
5) 7,8-Dihydroneopterin 3'-triphosphate => 6-Carboxy-5,6,7,8-tetrahydropterin. 7,8-Dihydroneopterin 3'-triphosphate + H2O <=> 6-Carboxy-5,6,7,8-tetrahydropterin + Acetaldehyde + Triphosphate (R09959, EC 4.1.2.50). Catalysed by 6-pyruvoyltetrahydropterin/6-carboxytetrahydropterin synthase: S70_05705.
6) 6-Carboxy-5,6,7,8-tetrahydropterin => 7-Carboxy-7-carbaguanine. 6-Carboxy-5,6,7,8-tetrahydropterin <=> 7-Carboxy-7-carbaguanine + Ammonia (R10002, EC 4.3.99.3). Catalysed by 7-carboxy-7-deazaguanine synthase: S70_05710.
7) 7-Carboxy-7-carbaguanine => 7-Cyano-7-carbaguanine. 2 ATP + Ammonia + 7-Carboxy-7-carbaguanine <=> 2 AMP + 2 Diphosphate + 7-Cyano-7-carbaguanine (R09978, EC 6.3.4.20). Catalysed by 7-cyano-7-deazaguanine synthase: S70_06740.
8) 7-Cyano-7-carbaguanine => 7-Aminomethyl-7-carbaguanine. 7-Aminomethyl-7-carbaguanine + 2 NADP+ <=> 7-Cyano-7-carbaguanine + 2 NADPH + 2 H+ (R07605, EC 1.7.1.13). Catalysed by 7-cyano-7-deazaguanine reductase: queF (S70_14965).

[Reaction sequence 3]
1) GTP => (8S)-3',8-Cyclo-7,8-dihydroguanosine 5'-triphosphate. GTP + S-Adenosyl-L-methionine + Reduced acceptor <=> (8S)-3',8-Cyclo-7,8-dihydroguanosine 5'-triphosphate + 5'-Deoxyadenosine + L-Methionine + Acceptor (R09394, EC 4.1.99.22). Catalysed by GTP 3',8-cyclase: moaA (S70_15955).
2) (8S)-3',8-Cyclo-7,8-dihydroguanosine 5'-triphosphate => Precursor Z. (8S)-3',8-Cyclo-7,8-dihydroguanosine 5'-triphosphate + H2O <=> Precursor Z + Diphosphate (R11372, EC 4.6.1.17). Catalysed by cyclic pyranopterin monophosphate synthase: moaC (S70_15960).
3) Precursor Z => Molybdopterin. Precursor Z + 2 Thiocarboxy-[sulfur-carrier protein] <=> Molybdopterin + 2 Sulfur-carrier protein (R09395, EC 2.8.1.12). Catalysed by molybdopterin synthase catalytic subunit: moaE (S70_15970).
4) Molybdopterin => Adenylated molybdopterin. ATP + Molybdopterin <=> Diphosphate + Adenylated molybdopterin (R09726, EC 2.7.7.75). Catalysed by molybdopterin adenylyltransferase: mogA (S70_07250).
5) Adenylated molybdopterin => Molybdoenzyme molybdenum cofactor. Adenylated molybdopterin + Molybdate <=> Molybdoenzyme molybdenum cofactor + AMP + H2O (R09735, EC 2.10.1.1). Catalysed by molybdopterin molybdotransferase: S70_16130.

[Further reactions]
GTP => 2,5-Diamino-6-(5-phospho-D-ribosylamino)pyrimidin-4(3H)-one. GTP + 4 H2O <=> Formate + 2,5-Diamino-6-(5-phospho-D-ribosylamino)pyrimidin-4(3H)-one + 2 Orthophosphate (R00425, EC 3.5.4.25). Catalysed by GTP cyclohydrolase II: ribA (S70_00435).
7,8-Dihydroneopterin 3'-triphosphate => 6-Pyruvoyltetrahydropterin. 7,8-Dihydroneopterin 3'-triphosphate <=> 6-Pyruvoyltetrahydropterin + Triphosphate (R04286, EC 4.2.3.12). Catalysed by 6-pyruvoyltetrahydropterin/6-carboxytetrahydropterin synthase: S70_05705.
7,8-Dihydroneopterin => 7,8-Dihydroxanthopterin. 7,8-Dihydroneopterin + Oxygen <=> 7,8-Dihydroxanthopterin + Formate + Glycolaldehyde (R11037, EC 1.13.11.81). Catalysed by 7,8-dihydroneopterin aldolase/epimerase/oxygenase: folB.
7,8-Dihydroneopterin <=> 7,8-Dihydromonapterin (R11073, EC 5.1.99.8). Catalysed by 7,8-dihydroneopterin aldolase/epimerase/oxygenase: folB.
4-(beta-D-Ribofuranosyl)aniline 5'-phosphate + 6-Hydroxymethyl-7,8-dihydropterin diphosphate => N-[(7,8-Dihydropterin-6-yl)methyl]-4-(beta-D-ribofuranosyl)aniline 5'-phosphate. 6-Hydroxymethyl-7,8-dihydropterin diphosphate + 4-(beta-D-Ribofuranosyl)aniline 5'-phosphate <=> N-[(7,8-Dihydropterin-6-yl)methyl]-4-(beta-D-ribofuranosyl)aniline 5'-phosphate + Diphosphate (R10339, EC 2.5.1.105). Catalysed by 7,8-dihydropterin-6-yl-methyl-4-(beta-D-ribofuranosyl)aminobenzene 5'-phosphate synthase: S70_01420.
Dihydrofolate <=> Folate. Dihydrofolate + NAD+ <=> Folate + NADH + H+ (R02235, EC 1.5.1.3). Catalysed by dihydrofolate reductase: folA.
Folate => Tetrahydrofolate. Tetrahydrofolate + 2 NAD+ <=> Folate + 2 NADH + 2 H+ (R00937, EC 1.5.1.3). Catalysed by dihydrofolate reductase: folA.
Tetrahydrofolate <=> THF-L-glutamate. ATP + Tetrahydrofolate + L-Glutamate <=> ADP + Orthophosphate + THF-L-glutamate (R00942, EC 6.3.2.17). Catalysed by dihydrofolate synthase / folylpolyglutamate synthase: S70_02520.
Folate => Tetrahydrofolate. Tetrahydrofolate + 2 NADP+ <=> Folate + 2 NADPH + 2 H+ (R00940, EC 1.5.1.3). Catalysed by dihydrofolate reductase: folA.
Dihydrofolate <=> Folate. Dihydrofolate + NADP+ <=> Folate + NADPH + H+ (R02236, EC 1.5.1.3). Catalysed by dihydrofolate reductase: folA.
7,8-Dihydrobiopterin => Tetrahydrobiopterin. Tetrahydrobiopterin + NADP+ <=> 7,8-Dihydrobiopterin + NADPH + H+ (R11765, EC 1.5.1.3). Catalysed by dihydrofolate reductase: folA.
Molybdoenzyme molybdenum cofactor => Guanylyl molybdenum cofactor. Molybdoenzyme molybdenum cofactor + GTP <=> Guanylyl molybdenum cofactor + Diphosphate (R11581, EC 2.7.7.77). Catalysed by molybdenum cofactor guanylyltransferase: S70_08885.
Chorismate => 4-Amino-4-deoxychorismate. Chorismate + L-Glutamine <=> 4-Amino-4-deoxychorismate + L-Glutamate (R01716, EC 2.6.1.85). Catalysed by para-aminobenzoate synthetase component II: S70_08785; para-aminobenzoate synthetase component I: S70_00890.
4-Amino-4-deoxychorismate => 4-Aminobenzoate. 4-Amino-4-deoxychorismate <=> 4-Aminobenzoate + Pyruvate (R05553, EC 4.1.3.38). Catalysed by 4-amino-4-deoxychorismate lyase: S70_01645.
THF-polyglutamate <=> THF-polyglutamate. ATP + THF-polyglutamate(n) + L-Glutamate <=> ADP + Orthophosphate + THF-polyglutamate(n+1) (R04241, EC 6.3.2.17). Catalysed by dihydrofolate synthase / folylpolyglutamate synthase: S70_02520.

This pathway is Folate biosynthesis - Providencia stuartii MRSN 2154.
KEGG pathway psi00790
Class: Metabolism > Metabolism of cofactors and vitamins

[Modules complete in this genome]
Tetrahydrofolate biosynthesis, GTP => THF (M00126)
Molybdenum cofactor biosynthesis, GTP => molybdenum cofactor (M00880)
PreQ1 biosynthesis, GTP => 7-Aminomethyl-7-deazaguanine (M00988)
